guanosine ribonucleotides de novo biosynthesis

Organism: Streptococcus thermophilus CBC-S77
Source: Streptococcus_thermophilus_CBC_S77_PGDB PathoLogic 1.0 (computationally predicted pathway/genome database)

Steps:
1. IMP + H2O + NAD+ <=> XMP + NADH + H+ (EC 1.1.1.205; IMP-DEHYDROG-RXN)
   enzyme: Inosine-5'-monophosphate dehydrogenase, encoded by guaB_1 (NDNNOAAD_00625), guaB_2 (NDNNOAAD_01367)
2. XMP + H2O + L-glutamine + ATP => 2 H+ + L-glutamate + GMP + diphosphate + AMP (EC 6.3.5.2; GMP-SYN-GLUT-RXN)
   enzyme: GMP synthase [glutamine-hydrolyzing], encoded by guaA (NDNNOAAD_01107)
3. ATP + GMP <=> ADP + GDP (EC 2.7.4.8; GUANYL-KIN-RXN)
   enzyme: Guanylate kinase, encoded by gmk (NDNNOAAD_00682)
4. ATP + GDP => ADP + GTP (EC 2.7.4.6; GDPKIN-RXN)
   enzyme: Nucleoside diphosphate kinase, encoded by ndk (NDNNOAAD_00910)

Genes (5): guaB_1, guaB_2, guaA, gmk, ndk

Identifier: PWY-7221
Pathway class: Purine Riboucleotide De Novo Biosynthesis
Part of: superpathway of guanosine nucleotides de novo biosynthesis II
Linked pathways: IMP -> Inosine-5'-phosphate Biosynthesis; GTP -> guanosine deoxyribonucleotides de novo biosynthesis II
Evidence: computational
